NAD(+) biosynthesis in Mucilaginibacter limnophilus

Class: Cofactor biosynthesis. Proteins placed by automatic annotation (unreviewed entries).

Sub-pathway: iminoaspartate from L-aspartate (oxidase route)
Step 1 of 1: L-aspartate oxidase (EC 1.4.3.16). Genes: EOD41_04870 (A0A3S2V8M2)
  L-aspartate + O2 = iminosuccinate + H2O2 [RHEA:25876]

Sub-pathway: quinolinate from L-kynurenine
Step 2 of 3: kynureninase (EC 3.7.1.3). Genes: kynU (EOD41_09965, A0A437MTF6)
  3-hydroxy-L-kynurenine + H2O = 3-hydroxyanthranilate + L-alanine + H(+) [RHEA:25143]
  L-kynurenine + H2O = anthranilate + L-alanine + H(+) [RHEA:16813]

Sub-pathway: quinolinate from iminoaspartate
Step 1 of 1: quinolinate synthase (EC 2.5.1.72). Genes: nadA (EOD41_04875, A0A437MUG5)
  iminosuccinate + dihydroxyacetone phosphate = quinolinate + phosphate + 2 H2O + H(+) [RHEA:25888]

Sub-pathway: nicotinate D-ribonucleotide from quinolinate
Step 1 of 1: nicotinate-nucleotide diphosphorylase (carboxylating) (EC 2.4.2.19). Genes: nadC (EOD41_15960, A0A437MQM4)
  nicotinate beta-D-ribonucleotide + CO2 + diphosphate = quinolinate + 5-phospho-alpha-D-ribose 1-diphosphate + 2 H(+) [RHEA:12733]

Sub-pathway: deamido-NAD(+) from nicotinate D-ribonucleotide
Step 1 of 1: nicotinate-nucleotide adenylyltransferase (EC 2.7.7.18). Genes: nadD (EOD41_07390, A0A437MVW2)
  nicotinate beta-D-ribonucleotide + ATP + H(+) = deamido-NAD(+) + diphosphate [RHEA:22860]

Sub-pathway: NAD(+) from deamido-NAD(+) (L-Gln route)
Step 1 of 1: NAD(+) synthase (glutamine-hydrolyzing) (EC 6.3.5.1). Genes: nadE (EOD41_04515, A0A3S2WYP1)
  deamido-NAD(+) + L-glutamine + ATP + H2O = L-glutamate + AMP + diphosphate + NAD(+) + H(+) [RHEA:24384]
